Glycosylphosphatidylinositol-anchor biosynthesis in Pseudomonas moraviensis

Class: Glycolipid biosynthesis. Proteins placed by automatic annotation (unreviewed entries).

Other members. Genes: CKQ80_11335 (A0A2A2PU87)
